One subsystem of Gut microbiome atlas model msp_1823, a genome-scale metabolic model of unclassified Sutterella (metagenomic species pangenome msp_1823): 6 reactions.
The model file names no subsystems; reactions are grouped by the subsystem or pathway that their identifiers have in BiGG, VMH, KEGG or MetaCyc, so a group may be only a fragment of its pathway.

reaction | equation | compartment | EC | gene rule | PMID
2,5-dioxopentanoate:NADP+ 5-oxidoreductase | H2O + NADP + 2,5-Dioxopentanoate => NADPH + 2-Oxoglutarate + 2 H+ | cytosol | 1.2.1.26 | - | -
UTP:alpha-D-glucose-1-phosphate uridylyltransferase | UTP + Glucose-1-phosphate <=> PPi + UDP-glucose | cytosol | 2.7.7.9 | - | -
ATP:D-xylulose 5-phosphotransferase | ATP + D-Lyxulose => ADP + D-Xylulose5-phosphate | cytosol | 2.7.1.17 | - | -
L-ribulose-5-phosphate 4-epimerase | L-ribulose-5-phosphate <=> D-Xylulose5-phosphate | cytosol | 5.1.3.4 | - | -
5-Dehydro-4-deoxy-D-glucuronate ketol-isomerase | 5-Dehydro-4-deoxy-D-glucuronate <=> 2,5-Diketo-3-deoxy-D-gluconate | cytosol | 5.3.1.17 | - | -
2-Dehydro-3-deoxy-D-gluconate:NAD+ 5-oxidoreductase | NADH + H+ + 2,5-Diketo-3-deoxy-D-gluconate => NAD + 2-keto-3-deoxygluconate | cytosol | 1.1.1.125, 1.1.1.127 | - | -

Subsystem: Pentose and glucuronate interconversions